A KEGG organism pathway
Organism: Rodentibacter haemolyticus (Prokaryotes > Bacteria > other Gammaproteobacteria > Rodentibacter)
The steps and any description are KEGG's general ones. This genome's genes are matched to them by orthology.
Only part of this genome's gene assignments is listed here.

Reactions:
- Acetoacetyl-CoA => Acetyl-CoA. 2 Acetyl-CoA <=> CoA + Acetoacetyl-CoA (R00238, EC 2.3.1.9). Catalysed by acetyl-CoA C-acetyltransferase: IHV77_11460.
- [Dihydrolipoyllysine-residue succinyltransferase] S-glutaryldihydrolipoyllysine => Glutaryl-CoA. Glutaryl-CoA + Enzyme N6-(dihydrolipoyl)lysine <=> CoA + [Dihydrolipoyllysine-residue succinyltransferase] S-glutaryldihydrolipoyllysine (R02571, EC 2.3.1.61). Catalysed by 2-oxoglutarate dehydrogenase E2 component (dihydrolipoamide succinyltransferase): odhB (IHV77_00300).
- Enzyme N6-(dihydrolipoyl)lysine => Enzyme N6-(lipoyl)lysine. Enzyme N6-(dihydrolipoyl)lysine + NAD+ <=> Enzyme N6-(lipoyl)lysine + NADH + H+ (R07618, EC 1.8.1.4). Catalysed by dihydrolipoyl dehydrogenase: lpdA (IHV77_03225).
- L-Lysine => Cadaverine. L-Lysine <=> Cadaverine + CO2 (R00462, EC 4.1.1.18). Catalysed by lysine decarboxylase: IHV77_11655.
- Acetoacetate + Butanoyl-CoA => Acetoacetyl-CoA. Butanoyl-CoA + Acetoacetate <=> Butanoic acid + Acetoacetyl-CoA (R01365, EC 2.8.3.9). Catalysed by acetate CoA/acetoacetate CoA-transferase alpha subunit: atoD (IHV77_11445); acetate CoA/acetoacetate CoA-transferase beta subunit: IHV77_11450.
- 4-Trimethylammoniobutanal => 4-Trimethylammoniobutanoate. 4-Trimethylammoniobutanal + NAD+ + H2O <=> 4-Trimethylammoniobutanoate + NADH + H+ (R03283, EC 1.2.1.3). Catalysed by aldehyde dehydrogenase (NAD+): IHV77_05130.

Name of this pathway: Lysine degradation - Rodentibacter haemolyticus
KEGG pathway rhae00310
Class: Metabolism > Amino acid metabolism
